DTDP-L-rhamnose biosynthesis in Paramicrobacterium humi

Class: Carbohydrate biosynthesis. Proteins placed by automatic annotation (unreviewed entries).

Other members. Genes: SAMN04489806_0223 (A0A1H4IUL7), SAMN04489806_2156 (A0A1H4NCS0)
